MapMan bin: Protein biosynthesis > mRNA quality control > NGD No-Go Decay
Species: Eucalyptus grandis
Database: MapMan bin assignment (PLAZA 5.0)
Identifier: 17.3.3
Parent bin: Protein biosynthesis > mRNA quality control
Child terms with annotated genes: Protein biosynthesis > mRNA quality control > NGD No-Go Decay > DOM34-HBS1 aberrant mRNA detection complex (3); Protein biosynthesis > mRNA quality control > NGD No-Go Decay > Ribosome-associated Quality Control (RQC) complex (3); Protein biosynthesis > mRNA quality control > NGD No-Go Decay > peptidyl-tRNA hydrolase (VMS1) (2)

Protein biosynthesis > mRNA quality control > NGD No-Go Decay > DOM34-HBS1 aberrant mRNA detection complex (3):
Eucgr.B01384 LOC104426679 LOC104438375

Protein biosynthesis > mRNA quality control > NGD No-Go Decay > Ribosome-associated Quality Control (RQC) complex (3):
LOC104415263, LOC104422342, LOC104428807

Protein biosynthesis > mRNA quality control > NGD No-Go Decay > peptidyl-tRNA hydrolase (VMS1) (2):
LOC104442231, Eucgr.L02337
